EMBL GEMs Phenylobacterium immobile ATCC 35973 strain E: Exchange and demand reactions
Organism: Phenylobacterium immobile ATCC 35973 strain E
154 reactions.

Boundary reactions, extracellular space, both ways: D-Glucose; H2O; H+; 2-Phosphoglycolate; 3,4-Dihydroxybenzoate; L-Leucine; 3-Oxoadipate; 4-Hydroxybenzaldehyde; Chloride; Dextrin; L-Arabinose; 4-Aminobutanoate; Acetaldehyde; Acetate; Choline; Phosphate; Adenosine; Ammonium; 2-Oxoglutarate; L-Malate; D-Alanine; L-Arginine; D Arabinose; Fe3+; L-Lysine; Ornithine; L-Aspartate; Arsenite; Arsenate; Potassium; L-Proline; Beta-Alanine; Methanol; Butanesulfonate; Butyrate (n-C4:0); Benzyl alcohol; Benzoate; Calcium; Catechol; Choline sulfate; Citrate; L-Citrulline; Magnesium; Mn2+; Co2+; Zinc; Succinate; Formate; Cold adapted KDO(2)-lipid (A); Oxalate; CO2; L-Carnitine; Cu2+; Cu+; O2; L-Glutamate; Cytidine; Diacetyl; Deoxyadenosine; Decanoate (n-C10:0); Deoxycytidine; D-Lactate; D-Serine; Deoxyuridine; D-Galacturonate; Ethanolamine; Ethanesulfonate; Ethanol; H2; Fe2+; Enterochelin; Fe-enterobactin; D-Fructose; Fumarate; D-Galactose; D-Galactarate; D-Gluconate; D-Glucuronate; Glycine betaine; Glycolate; Glycerol; 4-Amino-4-deoxy-L-arabinose modified core oligosaccharide lipid A (G. metallireducens, variant 2); Guanine; Carbonic acid; Hydrogen sulfide; 3-hydroxycinnamic acid; 4-Hydroxyphenylacetate; 3-(3-hydroxy-phenyl)propionate; Hypoxanthine; Taurine; Isocitrate; L-Isoleucine; Isethionic acid; KDO(2)-lipid IV(A); L-alanine-D-glutamate; L-Lactate; D-Malate; Maltoheptaose; D-Mannose 1-phosphate; Two linked disacharide pentapeptide murein units (uncrosslinked, middle of chain); Two disacharide linked murein units, pentapeptide crosslinked tetrapeptide (A2pm->D-ala) (middle of chain); Three disacharide linked murein units (pentapeptide crosslinked tetrapeptide (A2pm->D-ala) tetrapeptide corsslinked tetrapeptide (A2pm->D-ala)) (middle of chain); Two disacharide linked murein units, tetrapeptide corsslinked tetrapeptide (A2pm->D-ala) (middle of chain); Three disacharide linked murein units (tetrapeptide crosslinked tetrapeptide (A2pm->D-ala) & tetrapeptide corsslinked tetrapeptide (A2pm->D-ala)) (middle of chain); Two linked disacharide pentapeptide and tetrapeptide murein units (uncrosslinked, middle of chain); Two linked disacharide tetrapeptide murein units (uncrosslinked, middle of chain); Two linked disacharide tetrapeptide and tripeptide murein units (uncrosslinked, middle of chain); Two linked disacharide pentapeptide and tripeptide murein units (uncrosslinked, middle of chain); Molybdate; Methanesulfonate; NMN; Nitrite; N Ribosylnicotinamide C11H15N2O5; Nitrate; Nitric oxide; Uridine; Oxaloacetate; Undecaprenyl diphosphate galactose-rhamnose-mannose-abequose-acetyl; Octanoate (n-C8:0); Orotate; Phthiocerol dimycocerosate A (Mtb); Propionate (n-C3:0); L-Prolinylglycine; Putrescine; Pyridoxine; Pyruvate; Sulfate; Urate; L-Tyrosine; L-Valine; Spermidine; Salmochelin-S4-Fe-III; Salmochelin-S4; D-Sorbitol; Shikimate; Sulfite; Sulfur; Sucrose; Sulfoacetate; D-tartrate; Thymidine; Thymine; Toluene; Thiosulfate; Vanillin.

Boundary reactions, cytosol, leaves the system: 2-Octaprenyl-6-hydroxyphenol; P-Cresol; 4-Hydroxy-benzyl alcohol; 5'-deoxyribose; Aminoacetaldehyde; Heme O; Lipoate (protein bound); Molybdate; Siroheme.